Organism: Centipeda artemidis F0399. Proteins placed by automatic annotation (unreviewed entries).

Sub-pathway: L-leucine from 3-methyl-2-oxobutanoate
Step 1 of 4: 2-isopropylmalate synthase (EC 2.3.3.13). Genes: leuA (HMPREF9555_01822, E7N479)
  3-methyl-2-oxobutanoate + acetyl-CoA + H2O = (2S)-2-isopropylmalate + CoA + H(+) [RHEA:21524]
Step 2 of 4: 3-isopropylmalate dehydratase (EC 4.2.1.33). Genes: leuD (HMPREF9555_01695, E7N3V5), leuC (HMPREF9555_01696, E7N3V6)
  (2R,3S)-3-isopropylmalate = (2S)-2-isopropylmalate [RHEA:32287]
Step 3 of 4: 3-isopropylmalate dehydrogenase (EC 1.1.1.85). Genes: leuB (HMPREF9555_01694, E7N3V4)
  (2R,3S)-3-isopropylmalate + NAD(+) = 4-methyl-2-oxopentanoate + CO2 + NADH [RHEA:32271]
Step 4 of 4: branched-chain-amino-acid transaminase (EC 2.6.1.42). Genes: ilvE (HMPREF9555_00590, E7N0T9)
  L-isoleucine + 2-oxoglutarate = (S)-3-methyl-2-oxopentanoate + L-glutamate [RHEA:24801]
  L-valine + 2-oxoglutarate = 3-methyl-2-oxobutanoate + L-glutamate [RHEA:24813]
  L-leucine + 2-oxoglutarate = 4-methyl-2-oxopentanoate + L-glutamate [RHEA:18321]

Pathway: L-leucine biosynthesis (amino-acid biosynthesis) in Centipeda artemidis F0399.
